Path2Models BMID000000141157: Tryptophan metabolism
Organism: Rickettsia africae (strain ESF-5)
2 reactions and 2 genes.
The model assigns no subsystems; reactions are grouped by the KEGG pathway of their KEGG reaction, so a group may be only a fragment of its pathway. Arrows are two-way because the pipeline did not curate directions.

- CoA + acetoacetyl-CoA(4-) <=> 2 acetyl-CoA(4-) in the intracellular. Acetyl-CoA:acetyl-CoA C-acetyltransferase (EC 2.3.1.16, 2.3.1.9), encoded by RAF_ORF1033.
- CoA + 2-oxoadipate(2-) + NAD(+) <=> NADH(2-) + CO(2) + glutaryl-CoA(5-) in the intracellular. 2-oxoadipate dehydrogenase complex (EC 1.2.1.52, 1.2.4.2, 1.8.1.4, 2.3.1.61), encoded by RAF_ORF0219.